# Fluorobenzoate degradation - Empedobacter haloabium
KEGG pathway ehb00364
Organism: Empedobacter haloabium (Prokaryotes > Bacteria > Betaproteobacteria > unclassified Telluria group)
Projected from a reference pathway through KEGG orthologs, so not all of it need apply to this organism.
Class: Metabolism > Xenobiotics biodegradation and metabolism

## Reactions
- 5-Fluoromuconolactone => 2-Maleylacetate. 5-Fluoromuconolactone + H2O <=> 2-Maleylacetate + Hydrofluoric acid (R08120, EC 3.1.1.45). Catalysed by carboxymethylenebutenolidase: E7V67_003640, E7V67_023495.
- 4-Fluoromuconolactone => 2-Maleylacetate. 4-Fluoromuconolactone + H2O <=> 2-Maleylacetate + Hydrofluoric acid (R08121, EC 3.1.1.45). Catalysed by carboxymethylenebutenolidase: E7V67_003640, E7V67_023495.
